Organism: Chenopodium quinoa
Source: MapMan bin assignment (PLAZA 5.0)

Genes assigned to this bin (1):
- LOC110731267 (mitochondrial pyruvate carrier 4)

MapMan bin: Solute transport > carrier-mediated transport > MPC pyruvate carrier complex > component MPC2
Identifier: 24.2.22.2
Parent bin: Solute transport > carrier-mediated transport > MPC pyruvate carrier complex
